starch degradation II in Ectocarpus crouaniorum
Subsystem of 16bestgem Ectocarpus crouaniorum 2c MALE, a genome-scale metabolic model of Ectocarpus crouaniorum. It holds 5 reactions and 9 genes.

1. RXN-12203
   starch + ATP + H2O -> a 6-phosphogluco-amylopectin + AMP + phosphate  (cytosol)
   Genes: (E_crouaniorum_2c_M_contig10_955_1) or (E_crouaniorum_2c_M_contig11_1650_1) or (E_crouaniorum_2c_M_contig39_11466_1) or (E_crouaniorum_2c_M_contig10_1147_1 and E_crouaniorum_2c_M_contig10_1152_1)

2. RXN-12278
   an exposed unphosphorylated, unbranched malto-oligosaccharide tail on amylopectin + H2O -> amylopectin + maltose  (cytosol)
   Genes: (E_crouaniorum_2c_M_contig21_6348_1) or (E_crouaniorum_2c_M_contig48_13500_1)

3. RXN-12279
   an exposed unphosphorylated, unbranched malto-oligosaccharide tail on amylopectin + H2O -> maltose + an exposed unphosphorylated, (α-1,6)-branched malto-oligosaccharide tail on amylopectin  (cytosol)
   Genes: (E_crouaniorum_2c_M_contig21_6348_1) or (E_crouaniorum_2c_M_contig48_13500_1)

4. RXN-12384
   a linear malto-oligosaccharide + H2O -> a linear malto-oligosaccharide + maltose  (cytosol)
   Genes: (E_crouaniorum_2c_M_contig21_6348_1) or (E_crouaniorum_2c_M_contig48_13500_1)

5. RXN-12391
   a glucan + maltotriose <-> a glucan + D-glucopyranose  (cytosol)
   Genes: E_crouaniorum_2c_M_contig36_10960_1 and E_crouaniorum_2c_M_contig36_10959_1

Genes: E_crouaniorum_2c_M_contig10_955_1, E_crouaniorum_2c_M_contig11_1650_1, E_crouaniorum_2c_M_contig39_11466_1, E_crouaniorum_2c_M_contig10_1147_1, E_crouaniorum_2c_M_contig10_1152_1, E_crouaniorum_2c_M_contig21_6348_1, E_crouaniorum_2c_M_contig48_13500_1, E_crouaniorum_2c_M_contig36_10960_1, E_crouaniorum_2c_M_contig36_10959_1